(R)-mevalonate degradation in Gardnerella vaginalis

Class: Metabolic intermediate metabolism. Proteins placed by automatic annotation (unreviewed entries).

Sub-pathway: (S)-3-hydroxy-3-methylglutaryl-CoA from (R)-mevalonate
Step 1 of 1: hydroxymethylglutaryl-CoA reductase (EC 1.1.1.88). Genes: AXE76_03525 (A0A3E1IR56)
  (R)-mevalonate + 2 NAD(+) + CoA = (3S)-3-hydroxy-3-methylglutaryl-CoA + 2 NADH + 2 H(+) [RHEA:14833]
